3,4-dihydroxybenzoate biosynthesis in Nonomuraea fuscirosea

Class: Aromatic compound metabolism. Proteins placed by automatic annotation (unreviewed entries).

Sub-pathway: 3,4-dihydroxybenzoate from 3-dehydroquinate
Step 2 of 2: 3-dehydroshikimate dehydratase (EC 4.2.1.118). Genes: B0I32_124225 (A0A2T0MKS4)
  3-dehydroshikimate = 3,4-dihydroxybenzoate + H2O [RHEA:24848]
